Organism: Desulforhopalus singaporensis. Proteins placed by automatic annotation (unreviewed entries).

Sub-pathway: L-histidine from 5-phospho-alpha-D-ribose 1-diphosphate
Step 1 of 9: ATP phosphoribosyltransferase (EC 2.4.2.17). Genes: hisG (SAMN05660330_01817, A0A1H0PYK8)
  1-(5-phospho-beta-D-ribosyl)-ATP + diphosphate = 5-phospho-alpha-D-ribose 1-diphosphate + ATP [RHEA:18473]
Step 3 of 9: phosphoribosyl-AMP cyclohydrolase (EC 3.5.4.19); phosphoribosyl-ATP diphosphatase (EC 3.6.1.31). Genes: hisI (SAMN05660330_01818, A0A1H0Q0Q1)
  1-(5-phospho-beta-D-ribosyl)-5'-AMP + H2O = 1-(5-phospho-beta-D-ribosyl)-5-[(5-phospho-beta-D-ribosylamino)methylideneamino]imidazole-4-carboxamide [RHEA:20049]
  1-(5-phospho-beta-D-ribosyl)-ATP + H2O = 1-(5-phospho-beta-D-ribosyl)-5'-AMP + diphosphate + H(+) [RHEA:22828]
Step 5 of 9: imidazole glycerol-phosphate synthase (EC 4.3.2.10); glutaminase (EC 3.5.1.2). Genes: hisH (SAMN05660330_02004, A0A1H0QL52)
  5-[(5-phospho-1-deoxy-D-ribulos-1-ylimino)methylamino]-1-(5-phospho-beta-D-ribosyl)imidazole-4-carboxamide + L-glutamine = D-erythro-1-(imidazol-4-yl)glycerol 3-phosphate + 5-amino-1-(5-phospho-beta-D-ribosyl)imidazole-4-carboxamide + L-glutamate + H(+) [RHEA:24793]
  L-glutamine + H2O = L-glutamate + NH4(+) [RHEA:15889]
Step 6 of 9: imidazoleglycerol-phosphate dehydratase (EC 4.2.1.19). Genes: hisB (SAMN05660330_03888, A0A1H0V5B5)
  D-erythro-1-(imidazol-4-yl)glycerol 3-phosphate = 3-(imidazol-4-yl)-2-oxopropyl phosphate + H2O [RHEA:11040]
Step 7 of 9: histidinol-phosphate transaminase (EC 2.6.1.9). Genes: hisC (SAMN05660330_03948, A0A1H0V9F9)
  L-histidinol phosphate + 2-oxoglutarate = 3-(imidazol-4-yl)-2-oxopropyl phosphate + L-glutamate [RHEA:23744]
Step 8 of 9: histidinol-phosphatase (EC 3.1.3.15). Genes: SAMN05660330_01876 (A0A1H0Q6K5), SAMN05660330_03649 (A0A1H0UNJ6)
  L-histidinol phosphate + H2O = L-histidinol + phosphate [RHEA:14465]
Step 9 of 9: histidinol dehydrogenase (EC 1.1.1.23). Genes: hisD (SAMN05660330_00134, A0A1H0J445)
  L-histidinol + 2 NAD(+) + H2O = L-histidine + 2 NADH + 3 H(+) [RHEA:20641]

Pathway: L-histidine biosynthesis (amino-acid biosynthesis) in Desulforhopalus singaporensis.
